IRS1
Organism: Homo sapiens
Modification: phosphorylation
Evidence: text mining, prediction, high-throughput screens or automatic expansion of pathway diagrams; not curated as such by hand; the effect may be indirect
Protein name: Insulin receptor substrate 1

Proteins and sites reported downstream:
- AKT1: Ser473 [BEL-Large-Corpus, REACH; PMID 17721885, 29432553]
- AKT2: Ser474 [REACH; PMID 27796348]
- CDK1: Thr14 [REACH; PMID 20798132]; Tyr15 [REACH; PMID 20798132]
- EGFR: Tyr1069 [REACH; PMID 18687633]
- ELF4: Ser307 [Sparser; PMID 20144759]
- FOXO1: Ser256 [REACH; PMID 18590693]
- GSK3B: Ser9 [REACH; PMID 23250356]
- IKBKB: Ser181 [RLIMS-P; PMID 18240344]
- INSR: Ser473 [REACH; PMID 15718410, 25365322]
- IRS1: Ser307 [REACH, Sparser; PMID 21145844, 21809331, 25352752, 25566193, 26527864, 26906453, 27514532]; Ser323 [REACH; PMID 26527864]; Tyr612 [REACH; PMID 22241293]; Ser616 [RLIMS-P; PMID 15044323]; Ser636 [REACH, RLIMS-P; PMID 12765939, 19823764, 25566193]; Ser639 [REACH; PMID 25566193]; Ser794 [REACH; PMID 23607966]; Tyr896 [REACH; PMID 23607966]
- IRS2: Ser523 [REACH; PMID 22912850]; Ser577 [REACH; PMID 22912850]